# Mycolic acid biosynthesis - Methylocystis hydrogenophila
KEGG pathway msc00074
Organism: Methylocystis hydrogenophila (Prokaryotes > Bacteria > Alphaproteobacteria > Methylocystis)
Projected from a reference pathway through KEGG orthologs, so not all of it need apply to this organism.
Class: Metabolism > Lipid metabolism

Reactions
* Malonyl-CoA + Acyl-carrier protein => Malonyl-[acyl-carrier protein]. Malonyl-CoA + Acyl-carrier protein <=> CoA + Malonyl-[acyl-carrier protein] (R01626, EC 2.3.1.39). Catalysed by [acyl-carrier-protein] S-malonyltransferase: BN69_2191.
* Apo-[acyl-carrier protein] => Acyl-carrier protein. CoA + Apo-[acyl-carrier protein] <=> Adenosine 3',5'-bisphosphate + Acyl-carrier protein (R01625, EC 2.7.8.7). Catalysed by holo-[acyl-carrier protein] synthase: BN69_1854.

Other genes on the map
* BN69_0752: Acyl carrier protein [K02078]
* acpP (BN69_2188): Acyl carrier protein (ACP) [K02078]
